EMBL GEMs Pediococcus ethanolidurans DSM 22301: genome-scale metabolic model of Pediococcus ethanolidurans DSM 22301
Built automatically with CarveMe from the RefSeq genome (Machado et al. 2018, PMID 30192979).

The model has 978 reactions, 760 metabolites and 415 genes. Metabolites by compartment: cytosol 507, extracellular space 150, periplasm 103.
The model file names no subsystems; reactions are grouped by the subsystem or pathway that their identifiers have in BiGG, VMH, KEGG or MetaCyc, so a group may be only a fragment of its pathway.

Subsystems (reactions, genes):
- Exchange and demand reactions: 149, 0
- Nucleotide Salvage Pathway: 75, 37
- Transport: 74, 70
- Cofactor and Prosthetic Group Biosynthesis: 63, 44
- Transport, Inner Membrane: 61, 28
- Alternate Carbon Metabolism: 57, 40
- Cell Envelope Biosynthesis: 54, 26
- Transport, extracellular: 39, 18
- Transport, Outer Membrane Porin: 36, 1
- Glycerophospholipid metabolism: 35, 7
- Inorganic Ion Transport and Metabolism: 26, 9
- Methionine Metabolism: 22, 9
- Purine and Pyrimidine Biosynthesis: 18, 13
- Glycolysis / Gluconeogenesis: 18, 27
- Lipopolysaccharide Biosynthesis / Recycling: 15, 2
- Reactions with no subsystem: 11, 7
- Threonine and Lysine Metabolism: 11, 13
- Carbohydrates and related molecules: 10, 9
- Folate Metabolism: 10, 8
- Cysteine Metabolism: 9, 9
- Tyrosine, Tryptophan, and Phenylalanine Metabolism: 9, 7
- Arginine and proline metabolism: 8, 7
- Amino acids and related molecules: 8, 6
- 4 hydroxyphenylacetate catabolism: 7, 1
- Transport, Outer Membrane: 7, 1
- Membrane Lipid Metabolism: 7, 2
- Pyruvate metabolism: 7, 7
- Oxidative Phosphorylation: 7, 7
- Pentose phosphate pathway: 7, 7
- Nucleotides and nucleic acids: 6, 2
- Sterol Biosynthesis: 6, 3
- Butanoate metabolism: 5, 2
- Alanine and Aspartate Metabolism: 5, 5
- Glycine and Serine Metabolism: 5, 5
- Aromatic Compounds Degradation, B Ketoadipate pathway: 4, 2
- Galactose metabolism: 3, 4
- Nucleotide Metabolism: 3, 3
- Murein Recycling: 3, 0
- Methylglyoxal Metabolism: 3, 4
- Starch and sucrose metabolism: 3, 4
- Fatty acid synthesis: 3, 0
- Pyrimidine metabolism: 3, 2
- Glycine, serine, alanine, and threonine metabolism: 3, 1
- Murein Biosynthesis: 3, 3
- Anaplerotic Reactions: 3, 3
- Sulfur metabolism: 3, 0
- Nucleotides: 2, 2
- Purine metabolism: 2, 1
- ATP-driven transport: 2, 4
- Aromatic Compound degradation: 2, 1
- Folate biosynthesis: 2, 2
- Polyprenyl Metabolism: 2, 1
- Citric Acid Cycle: 2, 2
- Glyoxylate and dicarboxylate metabolism: 2, 2
- Biomass and maintenance functions: 2, 3
- Pentose and glucuronate interconversions: 2, 1
- Ubiquinone and other terpenoid-quinone biosynthesis: 1, 0
- Vitamins & Cofactor Biosynthesis: 1, 1
- Pyruvate Met: 1, 1
- Glycerolipid metabolism: 1, 2
- Redox Metabolism: 1, 1
- Starch metabolism: 1, 1
- beta-Alanine metabolism: 1, 0
- Alternate Carbon and Nitrogen source, Amines and Polyamines Metabolism: 1, 1
- Secondary transporters: 1, 0
- Other Amino Acid Metabolism: 1, 1
- Fructose and mannose metabolism: 1, 2
- Phosphate and sulfur: 1, 0
- Energy Metabolism: 1, 0
- Membrane bioenergetics: 1, 1
- Glutamate metabolism: 1, 1
- Putative Transporters: 1, 1
- Glyoxylate Metabolism: 1, 1
- Glycogen Metabolism: 1, 1
- Glutathione metabolism: 1, 1
- Central Metabolism: 1, 2
- Inositol phosphate metabolism: 1, 0
- Inositol Metabolism: 1, 0
- Nicotinate and nicotinamide metabolism: 1, 1
- Nitrogen metabolism: 1, 0
- TCA cycle: 1, 1
- Amino Acid Metabolism: 1, 0
- Vitamins and Cofactor Biosynthesis: 1, 1
- Histidine metabolism: 1, 1
- Pyridoxine Metabolism: 1, 0
- Glycogen and sucrose metabolism: 1, 0
- Nucleotide interconversion: 1, 0
- Thiamine metabolism: 1, 0
- Tryptophan metabolism: 1, 2
- Aminosugar metabolism: 1, 1

Biomass reaction Biomass reaction: 0.000215957 10-Formyltetrahydrofolate + 0.497466 L-Alanine + 0.000215957 S-Adenosyl-L-methionine + 0.286451 L-Arginine + 0.233442 L-Asparagine + 0.233442 L-Aspartate + 52.4155 ATP + 0.00504062 Calcium + 0.00504062 Chloride + 0.000557809 Coenzyme A + 9.68419e-05 Co2+ + 0.129292 CTP + 0.000686609 Cu2+ + 0.0886878 L-Cysteine + 0.0253397 DATP + 0.0261638 DCTP + 0.0261638 DGTP + 0.0253397 DTTP + 0.000215957 Flavin adenine dinucleotide oxidized + 0.00650293 Fe2+ + 0.00756142 Fe3+ + 0.254849 L-Glutamine + 0.254849 L-Glutamate + 0.59329 Glycine + 0.208303 GTP + 47.0666 H2O + 0.0917461 L-Histidine + 0.281354 L-Isoleucine + 0.189029 Potassium + 0.436303 L-Leucine + 0.332324 L-Lysine + 0.148832 L-Methionine + 0.00840103 Magnesium + 0.000215957 5,10-Methylenetetrahydrofolate + 0.000669178 Mn2+ + 9.68419e-05 Menaquinol 8 + 0.00177318 Nicotinamide adenine dinucleotide + 0.000432883 Nicotinamide adenine dinucleotide phosphate + 0.179414 L-Phenylalanine + 0.214074 L-Proline + 0.000215957 Pyridoxal 5'-phosphate + 0.000215957 Riboflavin + 0.208977 L-Serine + 0.004201 Sulfate + 0.000215957 5,6,7,8-Tetrahydrofolate + 0.000215957 Thiamine diphosphate + 0.245675 L-Threonine + 0.0550478 L-Tryptophan + 0.133541 L-Tyrosine + 0.0968419 Undecaprenyl-diphospho-N-acetylmuramoyl-(N-acetylglucosamine)-L-ala-D-glu-meso-2,6-diaminopimeloyl-D-ala-D-ala + 0.139553 UTP + 0.409798 L-Valine + 0.000330231 Zinc => 52.2462 ADP + 52.2462 H+ + 52.242 Phosphate + 0.749462 Diphosphate